MapMan bin: Cellular respiration > tricarboxylic acid cycle > fumarase
Species: Oropetium thomaeum
Database: MapMan bin assignment (PLAZA 5.0)
Identifier: 2.3.7
Parent bin: Cellular respiration > tricarboxylic acid cycle

Genes assigned to this bin (1):
- Ot_Chr4_g01277
